LPS core biosynthesis in Christiangramia aestuarii

Class: Bacterial outer membrane biogenesis. Proteins placed by automatic annotation (unreviewed entries).

Member: lipid IVA 3-deoxy-D-manno-octulosonic acid transferase (EC 2.4.99.12). Genes: FLP08_05550 (A0A7K1LMJ4)
  lipid IVA (E. coli) + CMP-3-deoxy-beta-D-manno-octulosonate = alpha-Kdo-(2->6)-lipid IVA (E. coli) + CMP + H(+) [RHEA:28066]
